Tetrahydrofolate interconversion in Brucella canis ATCC 23365

Class: One-carbon metabolism. Proteins placed by automatic annotation (unreviewed entries).

Member: methylenetetrahydrofolate reductase (NADH) (EC 1.5.1.54); methylenetetrahydrofolate reductase [NAD(P)H] (EC 1.5.1.20). Genes: metF (BCAN_A1485, A9M6B6)
  (6S)-5-methyl-5,6,7,8-tetrahydrofolate + NAD(+) = (6R)-5,10-methylene-5,6,7,8-tetrahydrofolate + NADH + H(+) [RHEA:19821]
